Organism: Homo sapiens

Components:
- YJEFN3 (YjeF N-terminal domain-containing protein 3, UniProt A6XGL0)
- ZBTB16 (Zinc finger and BTB domain-containing protein 16, UniProt Q05516)
- CORO6 (Coronin-6, UniProt Q6QEF8)
- EID2 (EP300-interacting inhibitor of differentiation 2, UniProt Q8N6I1)
- EID2B (EP300-interacting inhibitor of differentiation 2B, UniProt Q96D98)
- PHAF1 (Phagosome assembly factor 1, UniProt Q9BSU1)
- BCAS3 (BCAS3 microtubule associated cell migration factor, UniProt Q9H6U6)
- MAGEE1 (Melanoma-associated antigen E1, UniProt Q9HCI5)
- BCL2L10 (Bcl-2-like protein 10, UniProt Q9HD36)

hu.MAP: huMAP3_15320.1
Evidence: machine learning method evidence used in automatic assertion (ECO:0008004)

Complex: Predicted complex BCAS3-BCL2L10-CORO6-EID2 and others
Complex Portal accession: CPX-22612